A KEGG organism pathway
Organism: Francisella halioticida (Prokaryotes > Bacteria > other Gammaproteobacteria > Francisella)
Derived from the reference map by orthology, which does not show that the pathway is active here.

Reaction sequence 1:
(1) L-Serine + L-Homocysteine => L-Cystathionine. L-Serine + L-Homocysteine <=> L-Cystathionine + H2O (R01290, EC 4.2.1.22). Catalysed by cystathionine beta-synthase: CDV26_07405.
(2) L-Cystathionine <=> L-Cysteine. L-Cystathionine + H2O <=> L-Cysteine + Ammonia + 2-Oxobutanoate (R01001, EC 4.4.1.1). Catalysed by cystathionine gamma-lyase: CDV26_01035.

Reaction sequence 2 (genes listed for only part of it):
(1) L-Aspartate => 4-Phospho-L-aspartate. ATP + L-Aspartate <=> ADP + 4-Phospho-L-aspartate (R00480, EC 2.7.2.4). Catalysed by aspartate kinase: CDV26_01795; bifunctional aspartokinase / homoserine dehydrogenase 1: CDV26_08465.
(2) 4-Phospho-L-aspartate => L-Aspartate 4-semialdehyde. L-Aspartate 4-semialdehyde + Orthophosphate + NADP+ <=> 4-Phospho-L-aspartate + NADPH + H+ (R02291, EC 1.2.1.11). Catalysed by aspartate-semialdehyde dehydrogenase: asd (CDV26_08470).
(3) L-Aspartate 4-semialdehyde <=> L-Homoserine. L-Homoserine + NAD+ <=> L-Aspartate 4-semialdehyde + NADH + H+ (R01773, EC 1.1.1.3). Catalysed by bifunctional aspartokinase / homoserine dehydrogenase 1: CDV26_08465. Alternatively: L-Homoserine + NADP+ <=> L-Aspartate 4-semialdehyde + NADPH + H+ (R01775, EC 1.1.1.3). Catalysed by bifunctional aspartokinase / homoserine dehydrogenase 1: CDV26_08465.
(4) L-Homoserine <=> O-Succinyl-L-homoserine. Reaction R01777. No gene is listed for this step.
(5) O-Succinyl-L-homoserine => L-Cystathionine. Reaction R03260. No gene is listed for this step.
(6) From the product of step 3: L-Homoserine => O-Phospho-L-homoserine. ATP + L-Homoserine <=> ADP + O-Phospho-L-homoserine (R01771, EC 2.7.1.39). Catalysed by homoserine kinase: CDV26_08460.
(7) O-Phospho-L-homoserine => L-Cystathionine. Reaction R13363. No gene is listed for this step.
(8) L-Cystathionine => L-Homocysteine. Reaction R01286. No gene is listed for this step.
(9) L-Homocysteine => L-Methionine. Reaction R00946 or R04405. No gene is listed for this step.

Further reactions:
  L-Methionine => S-Adenosyl-L-methionine. Orthophosphate + Diphosphate + S-Adenosyl-L-methionine <=> ATP + L-Methionine + H2O (R00177, EC 2.5.1.6). Catalysed by S-adenosylmethionine synthetase: CDV26_01430.
  5'-Methylthioadenosine => 5-Methylthio-D-ribose. 5'-Methylthioadenosine + H2O <=> Adenine + 5-Methylthio-D-ribose (R01401, EC 3.2.2.9). Catalysed by adenosylhomocysteine/aminodeoxyfutalosine nucleosidase: CDV26_08690.
  5'-Methylthioadenosine => S-Methyl-5-thio-D-ribose 1-phosphate. 5'-Methylthioadenosine + Orthophosphate <=> Adenine + S-Methyl-5-thio-D-ribose 1-phosphate (R01402, EC 2.4.2.28). Catalysed by purine-nucleoside/S-methyl-5'-thioadenosine phosphorylase / adenosine deaminase: CDV26_04435.
  S-Adenosyl-L-homocysteine => S-Ribosyl-L-homocysteine. S-Adenosyl-L-homocysteine + H2O <=> S-Ribosyl-L-homocysteine + Adenine (R00194, EC 3.2.2.9). Catalysed by adenosylhomocysteine/aminodeoxyfutalosine nucleosidase: CDV26_08690.
  L-Homocysteine => L-Methionine. Betaine + L-Homocysteine <=> N,N-Dimethylglycine + L-Methionine (R02821, EC 2.1.1.5). Catalysed by betaine-homocysteine S-methyltransferase: CDV26_01030.
  2-Oxobutanoate <=> (S)-2-Aminobutanoate. (S)-2-Aminobutanoate + 2-Oxoglutarate <=> 2-Oxobutanoate + L-Glutamate (R10991, EC 2.6.1.42). Catalysed by branched-chain amino acid aminotransferase: CDV26_00620.
  (S)-2-Aminobutanoate => gamma-L-Glutamyl-L-2-aminobutyrate. ATP + L-Glutamate + (S)-2-Aminobutanoate <=> ADP + Orthophosphate + gamma-L-Glutamyl-L-2-aminobutyrate (R10993, EC 6.3.2.2). Catalysed by glutamate---cysteine ligase: gshA (CDV26_02550).
  L-Cysteine <=> Pyruvate. L-Cysteine + H2O <=> Hydrogen sulfide + Pyruvate + Ammonia (R00782, EC 4.4.1.1). Catalysed by cystathionine gamma-lyase: CDV26_01035.
  3-Sulfino-L-alanine => 3-Sulfinylpyruvate. 3-Sulfino-L-alanine + 2-Oxoglutarate <=> 3-Sulfinylpyruvate + L-Glutamate (R02619, EC 2.6.1.1). Catalysed by aspartate aminotransferase: CDV26_01790, CDV26_04985, CDV26_09750.
  L-Cysteine <=> Mercaptopyruvate. L-Cysteine + 2-Oxoglutarate <=> Mercaptopyruvate + Glutamate (R00896, EC 2.6.1.1). Catalysed by aspartate aminotransferase: CDV26_01790, CDV26_04985, CDV26_09750.
  L-Cysteate <=> 3-Sulfopyruvate. L-Cysteate + 2-Oxoglutarate <=> 3-Sulfopyruvate + L-Glutamate (R02433, EC 2.6.1.1). Catalysed by aspartate aminotransferase: CDV26_01790, CDV26_04985, CDV26_09750.
  L-Cystine => Thiocysteine. L-Cystine + H2O <=> Pyruvate + Ammonia + Thiocysteine (R02408, EC 4.4.1.1). Catalysed by cystathionine gamma-lyase: CDV26_01035.
  L-Serine => Dehydroalanine. L-Serine <=> Dehydroalanine + H2O (R00590, EC 4.3.1.17). Catalysed by L-serine dehydratase: CDV26_03580.
  O-Phospho-L-serine <=> 3-Phosphonooxypyruvate. O-Phospho-L-serine + 2-Oxoglutarate <=> 3-Phosphonooxypyruvate + L-Glutamate (R04173, EC 2.6.1.52). Catalysed by phosphoserine aminotransferase: CDV26_04905.
  3-Phosphonooxypyruvate <=> 3-Phospho-D-glycerate. 3-Phospho-D-glycerate + NAD+ <=> 3-Phosphonooxypyruvate + NADH + H+ (R01513, EC 1.1.1.95). Catalysed by D-3-phosphoglycerate dehydrogenase / 2-oxoglutarate reductase: CDV26_03395.
  (2R)-3-Sulfolactate <=> 3-Sulfopyruvate. (2R)-3-Sulfolactate + NAD+ <=> 3-Sulfopyruvate + NADH + H+ (R07136, EC 1.1.1.37). Catalysed by malate dehydrogenase: mdh (CDV26_07865).

Compounds on the reference map, across all species:
S-Adenosyl-L-methionine; S-Adenosyl-L-homocysteine; Pyruvate; L-Alanine; L-Aspartate; Glutathione; Sulfate; L-Serine; L-Methionine; Sulfite; L-Cysteine; 2-Oxobutanoate; L-Homocysteine; 5'-Methylthioadenosine; 3-Phospho-D-glycerate; L-Homoserine; Hydrogen sulfide; Methanethiol; L-Aspartate 4-semialdehyde; L-Cystine; L-Cysteate; 3-Sulfino-L-alanine; D-Cysteine; Mercaptopyruvate; O-Acetyl-L-serine; O-Phospho-L-serine; O-Acetyl-L-homoserine; O-Phospho-L-homoserine; O-Succinyl-L-homoserine; S-Adenosylmethioninamine; 4-Methylthio-2-oxobutanoic acid; 1-Aminocyclopropane-1-carboxylate; L-Homocystine; Thiocysteine; Dehydroalanine; L-Cystathionine; (S)-2-Aminobutanoate; L-Methionine S-oxide; 4-Phospho-L-aspartate; 5-Methylthio-D-ribose; N-Formylmethionine; 3-Phosphonooxypyruvate; S-Inosyl-L-homocysteine; S-Ribosyl-L-homocysteine; S-Methyl-5-thio-D-ribose 1-phosphate; S-Methyl-5-thio-D-ribulose 1-phosphate; Nicotianamine; Aminoacyl-L-methionine; S-Glutathionyl-L-cysteine; 3-Sulfinylpyruvate; 3-Sulfopyruvate; 3-Mercaptolactate; S-Sulfo-L-cysteine; Ethylene; 3-(Methylthio)propanoate; Sulfur dioxide; 1-Deoxy-D-xylulose 5-phosphate; HSO3-; (S)-3-Sulfolactate; (2R)-3-Sulfolactate; 1,2-Dihydroxy-5-(methylthio)pent-1-en-3-one; 2,3-Diketo-5-methylthiopentyl-1-phosphate; 2-Hydroxy-3-keto-5-methylthiopentenyl-1-phosphate; N-Acyl-L-homoserine lactone; 5'-S-Methyl-5'-thioinosine; gamma-L-Glutamyl-L-2-aminobutyrate; Ophthalmate; S-Methyl-1-thio-D-xylulose 5-phosphate

The pathway described above: Cysteine and methionine metabolism - Francisella halioticida
KEGG pathway fha00270
Class: Metabolism > Amino acid metabolism

Cysteine and methionine are sulfur-containing amino acids. Cysteine is synthesized from serine through different pathways in different organism groups. In bacteria and plants, cysteine is converted from serine (via acetylserine) by transfer of hydrogen sulfide. In animals, methionine-derived homocysteine is used as sulfur source and its condensation product with serine (cystathionine) is converted to cysteine. Cysteine is metabolized to pyruvate in multiple routes. Methionine is an essential amino acid, which animals cannot synthesize. In bacteria and plants, methionine is synthesized from aspartate. S-Adenosylmethionine (SAM), synthesized from methionine and ATP, is a methyl group donor in many important transfer reactions including DNA methylation for regulation of gene expression. SAM may also be used to regenerate methionine in the methionine salvage pathway.

Modules complete in this genome:
  Cysteine biosynthesis, homocysteine + serine => cysteine (M00338)

Related pathways:
  Glycolysis / Gluconeogenesis; Alanine, aspartate and glutamate metabolism; Glycine, serine and threonine metabolism; Valine, leucine and isoleucine biosynthesis; Taurine and hypotaurine metabolism; Glutathione metabolism; Pyruvate metabolism; Propanoate metabolism; Pantothenate and CoA biosynthesis; Terpenoid backbone biosynthesis; Sulfur metabolism
